DUMP biosynthesis in Cyclobacterium xiamenense

Class: Pyrimidine metabolism. Proteins placed by automatic annotation (unreviewed entries).

Sub-pathway: dUMP from dCTP (dUTP route)
Step 2 of 2: dUTP diphosphatase (EC 3.6.1.23). Genes: dut (SAMN05192553_105226, A0A1H7A1E0)
  dUTP + H2O = dUMP + diphosphate + H(+) [RHEA:10248]
